Organism: Triticum aestivum
Source: MapMan bin assignment (PLAZA 5.0)

Genes assigned to this bin (13):
- LOC101290618 (SNAP25 homologous protein SNAP33)
- TraesCS2A03G0375600
- LOC123058880 (SNAP25 homologous protein SNAP33)
- LOC123044324 (SNAP25 homologous protein SNAP33)
- LOC123188054 (putative SNAP25 homologous protein SNAP30)
- LOC123149704 (SNAP25 homologous protein SNAP33)
- LOC123085060 (SNAP25 homologous protein SNAP33)
- LOC123098277 (SNAP25 homologous protein SNAP33)
- LOC123088278 (SNAP25 homologous protein SNAP33)
- LOC123066036 (SNAP25 homologous protein SNAP33)
- LOC123075087 (SNAP25 homologous protein SNAP33)
- LOC123092993 (SNAP25 homologous protein SNAP33)
- LOC123052189 (putative SNAP25 homologous protein SNAP30)

MapMan bin: Vesicle trafficking > post-Golgi trafficking > target membrane fusion > membrane fusion complexes > Qbc-type SNARE components > SNAP25-group component
Identifier: 22.3.5.1.3.1
Parent bin: Vesicle trafficking > post-Golgi trafficking > target membrane fusion > membrane fusion complexes > Qbc-type SNARE components
